Lysosome - Brassica napus (rape)
KEGG pathway bna04142
Organism: Brassica napus (rape) (Eukaryotes > Plants > Eudicots > Mustard family)
The steps and any description are KEGG's general ones. This genome's genes are matched to them by orthology.
Class: Cellular Processes > Transport and catabolism

[Genes]
* 106348802: 1-phosphatidylinositol-3-phosphate 5-kinase FAB1B-like [K00921; EC 2.7.1.150]
* 106367048: putative 1-phosphatidylinositol-3-phosphate 5-kinase FAB1D isoform X1 [K00921; EC 2.7.1.150]
* 106368748: 1-phosphatidylinositol-3-phosphate 5-kinase FAB1A-like isoform X1 [K00921; EC 2.7.1.150]
* 106377571: 1-phosphatidylinositol-3-phosphate 5-kinase FAB1B-like [K00921; EC 2.7.1.150]
* 106380664: 1-phosphatidylinositol-3-phosphate 5-kinase FAB1B-like [K00921; EC 2.7.1.150]
* 106380665: 1-phosphatidylinositol-3-phosphate 5-kinase FAB1B-like [K00921; EC 2.7.1.150]
* 106394972: putative 1-phosphatidylinositol-3-phosphate 5-kinase FAB1C [K00921; EC 2.7.1.150]
* 106394984: putative 1-phosphatidylinositol-3-phosphate 5-kinase FAB1C [K00921; EC 2.7.1.150]
* 106406032: putative 1-phosphatidylinositol-3-phosphate 5-kinase FAB1C [K00921; EC 2.7.1.150]
* 106432653: 1-phosphatidylinositol-3-phosphate 5-kinase FAB1B-like [K00921; EC 2.7.1.150]
* 106438515: 1-phosphatidylinositol-3-phosphate 5-kinase FAB1A-like isoform X1 [K00921; EC 2.7.1.150]
* 106439358: 1-phosphatidylinositol-3-phosphate 5-kinase FAB1B [K00921; EC 2.7.1.150]
* 106445366: putative 1-phosphatidylinositol-3-phosphate 5-kinase FAB1D isoform X1 [K00921; EC 2.7.1.150]
* 111212732: 1-phosphatidylinositol-3-phosphate 5-kinase FAB1B-like [K00921; EC 2.7.1.150]
* 125576342: putative 1-phosphatidylinositol-3-phosphate 5-kinase FAB1C [K00921; EC 2.7.1.150]
* 106358600: triacylglycerol lipase 1-like [K01052; EC 3.1.1.13]
* 106409769: triacylglycerol lipase 1 isoform X1 [K01052; EC 3.1.1.13]
* 106353119: palmitoyl-protein thioesterase 3-like [K01074; EC 3.1.2.22]
* 106353120: palmitoyl-protein thioesterase 3-like [K01074; EC 3.1.2.22]
* 106360822: palmitoyl-protein thioesterase 1-like [K01074; EC 3.1.2.22]
* 106376175: palmitoyl-protein thioesterase 3-like [K01074; EC 3.1.2.22]
* 106376176: palmitoyl-protein thioesterase 1-like [K01074; EC 3.1.2.22]
* 106381658: palmitoyl-protein thioesterase 1-like [K01074; EC 3.1.2.22]
* 106397134: palmitoyl-protein thioesterase 1 [K01074; EC 3.1.2.22]
* 106405964: palmitoyl-protein thioesterase 3-like [K01074; EC 3.1.2.22]
* 106409183: palmitoyl-protein thioesterase 1 [K01074; EC 3.1.2.22]
* 106418000: palmitoyl-protein thioesterase 3-like [K01074; EC 3.1.2.22]
* 106440240: palmitoyl-protein thioesterase 1 isoform X1 [K01074; EC 3.1.2.22]
* 106444577: palmitoyl-protein thioesterase 1 [K01074; EC 3.1.2.22]
* 106452950: palmitoyl-protein thioesterase 3-like [K01074; EC 3.1.2.22]
* 106452959: palmitoyl-protein thioesterase 1-like [K01074; EC 3.1.2.22]
* 111208229: palmitoyl-protein thioesterase 1-like isoform X1 [K01074; EC 3.1.2.22]
* 125575882: palmitoyl-protein thioesterase 3-like [K01074; EC 3.1.2.22]
* 106392088: alpha-N-acetylglucosaminidase [K01205; EC 3.2.1.50]
* 106406805: alpha-L-fucosidase 3 [K01206; EC 3.2.1.51]
* 106423928: alpha-L-fucosidase 1 [K01206; EC 3.2.1.51]
* 111206696: alpha-L-fucosidase 3-like [K01206; EC 3.2.1.51]
* 125575305: alpha-L-fucosidase 3 [K01206; EC 3.2.1.51]
* 125608044: alpha-L-fucosidase 1-like [K01206; EC 3.2.1.51]
* 106353582: cathepsin B-like protease 2 [K01363; EC 3.4.22.1]
* 106392482: cathepsin B-like protease 2 [K01363; EC 3.4.22.1]
* 106426660: cathepsin B-like protease 3 [K01363; EC 3.4.22.1]
* 106430123: cathepsin B-like protease 3 [K01363; EC 3.4.22.1]
* 106445455: cathepsin B-like protease 2 [K01363; EC 3.4.22.1]
* 125595218: cathepsin B-like protease 2 [K01363; EC 3.4.22.1]
* 125596607: cathepsin B-like protease 2 [K01363; EC 3.4.22.1]
* 106385145: thiol protease aleurain-like [K01366; EC 3.4.22.16]
* 106385833: thiol protease aleurain [K01366; EC 3.4.22.16]
* 106356289: vacuolar-processing enzyme delta-isozyme-like isoform X1 [K01369; EC 3.4.22.34]
* 106364661: vacuolar-processing enzyme gamma-isozyme-like [K01369; EC 3.4.22.34]
* 106368852: vacuolar-processing enzyme beta-isozyme [K01369; EC 3.4.22.34]
* 106413682: vacuolar-processing enzyme alpha-isozyme isoform X1 [K01369; EC 3.4.22.34]
* 125577088: vacuolar-processing enzyme delta-isozyme-like [K01369; EC 3.4.22.34]
* 125580248: vacuolar-processing enzyme delta-isozyme-like [K01369; EC 3.4.22.34]
* 106361486: cysteine protease RD19A-like [K01373; EC 3.4.22.41]
* 106405911: cysteine protease RD19A [K01373; EC 3.4.22.41]
* 106439875: probable cysteine protease RD19D [K01373; EC 3.4.22.41]
* 106446592: probable cysteine protease RD19C [K01373; EC 3.4.22.41]
* 106450303: cysteine protease RD19A [K01373; EC 3.4.22.41]
* 106351717: aspartic proteinase oryzasin-1 [K01379; EC 3.4.23.5]
* 106379037: cardosin-F-like [K01379; EC 3.4.23.5]
* 106420092: procardosin-A [K01379; EC 3.4.23.5]
* 106357529: V-type proton ATPase subunit H [K02144]
* 106393984: V-type proton ATPase subunit H-like [K02144]
* 106396104: V-type proton ATPase subunit H [K02144]
* 106441134: V-type proton ATPase subunit H-like [K02144]
* 111198000: V-type proton ATPase subunit H-like [K02144]
* 111201521: V-type proton ATPase subunit H-like [K02144]
* 106353430: V-type proton ATPase catalytic subunit [K02145; EC 7.1.2.2]
* 106354663: V-type proton ATPase catalytic subunit [K02145; EC 7.1.2.2]
* 106354666: V-type proton ATPase catalytic subunit A-like isoform X1 [K02145; EC 7.1.2.2]
* 106381450: V-type proton ATPase catalytic subunit A-like [K02145; EC 7.1.2.2]
* 106381541: V-type proton ATPase catalytic subunit A-like [K02145; EC 7.1.2.2]
* 106405672: V-type proton ATPase catalytic subunit [K02145; EC 7.1.2.2]
* 106407917: V-type proton ATPase catalytic subunit A-like [K02145; EC 7.1.2.2]
* 106438778: V-type proton ATPase catalytic subunit A-like isoform X1 [K02145; EC 7.1.2.2]
* 125602010: V-type proton ATPase catalytic subunit A-like [K02145; EC 7.1.2.2]
* 106349162: V-type proton ATPase subunit d1-like [K02146]
* 106371132: V-type proton ATPase subunit d1-like [K02146]
* 106391414: V-type proton ATPase subunit d1-like [K02146]
* 106396293: V-type proton ATPase subunit d1 isoform X1 [K02146]
* 106402094: V-type proton ATPase subunit d1 [K02146]
* 106421628: V-type proton ATPase subunit d1-like isoform X1 [K02146]
* 125596424: V-type proton ATPase subunit d1-like [K02146]
* 106347084: V-type proton ATPase subunit B3 [K02147]
* 106358249: V-type proton ATPase subunit B3-like [K02147]
* 106405836: V-type proton ATPase subunit B1 [K02147]
* 106410220: V-type proton ATPase subunit B1 [K02147]
* 106421662: V-type proton ATPase subunit B1-like [K02147]
* 106431166: V-type proton ATPase subunit B3 [K02147]
* 106433719: V-type proton ATPase subunit B3 [K02147]
* 106440744: V-type proton ATPase subunit B3-like [K02147]
* 125576531: V-type proton ATPase subunit B3-like [K02147]
* 106346460: V-type proton ATPase subunit [K02148]
* 106362046: V-type proton ATPase subunit [K02148]
* 106368163: V-type proton ATPase subunit C-like [K02148]
* 106368164: V-type proton ATPase subunit C-like [K02148]
* 106382371: V-type proton ATPase subunit C-like [K02148]
* 106400627: V-type proton ATPase subunit C-like [K02148]
* 106401476: V-type proton ATPase subunit [K02148]
* 106406422: V-type proton ATPase subunit C-like [K02148]
* 106412551: V-type proton ATPase subunit C-like [K02148]
* 106353176: V-type proton ATPase subunit D-like [K02149]
* 106368300: V-type proton ATPase subunit D-like [K02149]
* 106396577: V-type proton ATPase subunit D-like [K02149]
* 106416212: V-type proton ATPase subunit D-like [K02149]
* 106428250: V-type proton ATPase subunit [K02149]
* 106366482: V-type proton ATPase subunit E3 [K02150]
* 106367263: V-type proton ATPase subunit E2 [K02150]
* 106382019: V-type proton ATPase subunit E3 [K02150]
* 106388551: V-type proton ATPase subunit E1 [K02150]
* 106396960: V-type proton ATPase subunit E1 [K02150]
* 106397122: V-type proton ATPase subunit E1-like [K02150]
* 106406898: V-type proton ATPase subunit E2 [K02150]
* 106409870: V-type proton ATPase subunit E2 [K02150]
* 106422377: V-type proton ATPase subunit E1-like [K02150]
* 106438811: V-type proton ATPase subunit E1 [K02150]
* 106439661: V-type proton ATPase subunit E1 [K02150]
* 106388599: V-type proton ATPase subunit F [K02151]
* 106426578: V-type proton ATPase subunit F-like isoform X1 [K02151]
* 106426751: V-type proton ATPase subunit F [K02151]
* 106438685: V-type proton ATPase subunit F [K02151]
* 106438705: V-type proton ATPase subunit F [K02151]
* 106439314: V-type proton ATPase subunit F [K02151]
* 106345436: V-type proton ATPase subunit G1-like [K02152]
* 106374483: V-type proton ATPase subunit G3 [K02152]
* 106374559: V-type proton ATPase subunit G2 [K02152]
* 106375630: V-type proton ATPase subunit G3 [K02152]
* 106379432: V-type proton ATPase subunit G2 [K02152]
* 106388664: V-type proton ATPase subunit G1-like [K02152]
* 106402244: V-type proton ATPase subunit G1 isoform X1 [K02152]
* 106404534: V-type proton ATPase subunit G2-like [K02152]
* 106410895: V-type proton ATPase subunit G3 [K02152]
* 106433428: V-type proton ATPase subunit G1-like isoform X1 [K02152]
* 106434293: V-type proton ATPase subunit G1-like [K02152]
* 106438454: V-type proton ATPase subunit G2 [K02152]
* 106438901: V-type proton ATPase subunit G1-like [K02152]
* 106444631: V-type proton ATPase subunit G3-like [K02152]
* 111212940: V-type proton ATPase subunit G1-like [K02152]
* 125574811: V-type proton ATPase subunit G2-like [K02152]
* 125587603: V-type proton ATPase subunit G1-like [K02152]
* 125601422: V-type proton ATPase subunit G2-like [K02152]
* 106351599: V-type proton ATPase subunit e1-like [K02153]
* 106359905: V-type proton ATPase subunit e2-like [K02153]
* 106389880: V-type proton ATPase subunit e1 [K02153]
* 106401204: V-type proton ATPase subunit e1-like [K02153]
* 106411139: V-type proton ATPase subunit e2-like [K02153]
* 106420913: V-type proton ATPase subunit e1 [K02153]
* 106428309: V-type proton ATPase subunit e2 [K02153]
* 106429496: V-type proton ATPase subunit e2-like [K02153]
* 106440897: V-type proton ATPase subunit e2-like [K02153]
* 106358598: V-type proton ATPase subunit a1 [K02154]
* 106361483: V-type proton ATPase subunit a3-like [K02154]
* 106365984: V-type proton ATPase subunit a2 [K02154]
* 106405736: V-type proton ATPase subunit a3 [K02154]
* 106415589: V-type proton ATPase subunit a1-like [K02154]
* 106415655: V-type proton ATPase subunit a2-like [K02154]
* 106420755: V-type proton ATPase subunit a2-like [K02154]
* 106430497: V-type proton ATPase subunit a1-like [K02154]
* 106438837: V-type proton ATPase subunit a3-like [K02154]
* 106438849: V-type proton ATPase subunit a3-like [K02154]
* 106438860: V-type proton ATPase subunit a3-like [K02154]
* 106441923: V-type proton ATPase subunit a1-like [K02154]
* 106446364: V-type proton ATPase subunit a2-like [K02154]
* 106446891: V-type proton ATPase subunit a1-like [K02154]
* 106449276: V-type proton ATPase subunit a3-like [K02154]
* 125585445: V-type proton ATPase subunit a1-like [K02154]
* 106346982: V-type proton ATPase subunit c2-like [K02155]
* 106347062: V-type proton ATPase subunit c2-like [K02155]
* 106349487: V-type proton ATPase subunit c1-like [K02155]
* 106352848: V-type proton ATPase subunit c1 [K02155]
* 106357698: V-type proton ATPase subunit c1 [K02155]
* 106358263: V-type proton ATPase subunit c2-like [K02155]
* 106358264: V-type proton ATPase subunit c2-like [K02155]
* 106358265: V-type proton ATPase subunit c2-like [K02155]
* 106361016: V-type proton ATPase subunit c1-like [K02155]
* 106361477: V-type proton ATPase subunit c1 [K02155]
* 106371272: V-type proton ATPase subunit c1 [K02155]
* 106375297: V-type proton ATPase subunit c1 [K02155]
* 106406521: V-type proton ATPase subunit c1 [K02155]
* 106407085: V-type proton ATPase subunit c2-like [K02155]
* 106407148: V-type proton ATPase subunit c2-like [K02155]
* 106410751: V-type proton ATPase subunit c1 isoform X2 [K02155]
* 106424976: V-type proton ATPase 16 kDa proteolipid subunit-like isoform X1 [K02155]
* 106428780: V-type proton ATPase subunit c1 [K02155]
* 106428781: V-type proton ATPase subunit c1 [K02155]
* 106429428: V-type proton ATPase subunit c1 [K02155]
* 106431786: V-type proton ATPase subunit c1-like [K02155]
* 106433184: V-type proton ATPase subunit c2-like [K02155]
* 106438791: V-type proton ATPase subunit c1 [K02155]
* 106439841: V-type proton ATPase subunit c1 [K02155]
* 106440754: V-type proton ATPase subunit c2-like [K02155]
* 106447910: V-type proton ATPase 16 kDa proteolipid subunit isoform X4 [K02155]
* 106454754: V-type proton ATPase 16 kDa proteolipid subunit-like isoform X2 [K02155]
* 111197739: V-type proton ATPase subunit c1 [K02155]
* 111211179: V-type proton ATPase subunit c1-like [K02155]
* 106361138: V-type proton ATPase subunit c''2 [K03661]
* 106367715: V-type proton ATPase subunit c''2 [K03661]
* 106375355: V-type proton ATPase subunit c''2 [K03661]
* 106389995: V-type proton ATPase subunit c''2 [K03661]
* 106402260: V-type proton ATPase subunit c''2-like [K03661]
* 111198194: V-type proton ATPase subunit c''2-like isoform X1 [K03661]
* 106370661: clathrin light chain 2 [K04645]
* 106352384: clathrin heavy chain 1 isoform X2 [K04646]
* 106353039: clathrin heavy chain 1 [K04646]
* 106388979: clathrin heavy chain 2-like [K04646]
* 106401031: clathrin heavy chain 2-like [K04646]
* 106433275: clathrin heavy chain 1-like [K04646]
* 106439169: clathrin heavy chain 2 [K04646]
* 106439273: clathrin heavy chain 1-like [K04646]
* 106452854: clathrin heavy chain 1-like [K04646]
* 106454186: clathrin heavy chain 1 [K04646]
* 111215757: clathrin heavy chain 1 [K04646]
* 106347005: chloride channel protein CLC-c [K05016]
* 106348594: chloride channel protein CLC-d isoform X1 [K05016]
* 106348732: chloride channel protein CLC-d isoform X1 [K05016]
* 106349279: chloride channel protein CLC-b [K05016]
* 106352702: chloride channel protein CLC-a [K05016]
* 106376961: chloride channel protein CLC-b [K05016]
* 106388496: chloride channel protein CLC-c [K05016]
* 106390910: putative chloride channel-like protein CLC-g [K05016]
* 106402038: chloride channel protein CLC-b-like isoform X1 [K05016]
* 106405923: chloride channel protein CLC-a-like isoform X2 [K05016]
* 106405970: chloride channel protein CLC-c [K05016]
* 106415650: putative chloride channel-like protein CLC-g isoform X1 [K05016]
* 106420790: chloride channel protein CLC-a [K05016]
* 111197812: chloride channel protein CLC-c-like [K05016]
* 125586305: chloride channel protein CLC-a-like [K05016]
* 106346158: serine/threonine-protein kinase TOR [K07203; EC 2.7.11.1]
* 106347249: serine/threonine-protein kinase TOR-like isoform X1 [K07203; EC 2.7.11.1]
* 106400890: serine/threonine-protein kinase TOR-like [K07203; EC 2.7.11.1]
* 106424457: serine/threonine-protein kinase TOR isoform X2 [K07203; EC 2.7.11.1]
* 125608523: serine/threonine-protein kinase TOR isoform X1 [K07203; EC 2.7.11.1]
* 106355583: regulatory-associated protein of TOR 1 [K07204]
* 106400787: regulatory-associated protein of TOR 1 [K07204]
* 111213360: regulatory-associated protein of TOR 1-like [K07204]
* 125587936: regulatory-associated protein of TOR 1-like [K07204]
* 106345740: ras-related protein RABG3d [K07897; EC 3.6.5.2]
* 106346764: ras-related protein RABG3f [K07897; EC 3.6.5.2]
* 106358689: ras-related protein RABG3d-like [K07897; EC 3.6.5.2]
* 106359714: ras-related protein RABG3a isoform X2 [K07897; EC 3.6.5.2]
* 106365956: ras-related protein RABG2 isoform X2 [K07897; EC 3.6.5.2]
* 106374425: ras-related protein RABG2 [K07897; EC 3.6.5.2]
* 106389234: ras-related protein RABG3f-like [K07897; EC 3.6.5.2]
* 106390276: ras-related protein RABG3f [K07897; EC 3.6.5.2]
* 106390576: ras-related protein RABG3d-like [K07897; EC 3.6.5.2]
* 106413770: ras-related protein RABG2 isoform X2 [K07897; EC 3.6.5.2]
* 106419653: ras-related protein RABG3e-like [K07897; EC 3.6.5.2]
* 106419755: ras-related protein RABG3e [K07897; EC 3.6.5.2]
* 106420672: ras-related protein RABG2 [K07897; EC 3.6.5.2]
* 106421234: ras-related protein RABG3d-like [K07897; EC 3.6.5.2]
* 106423535: ras-related protein RABG3a [K07897; EC 3.6.5.2]
* 106423536: ras-related protein RABG3a [K07897; EC 3.6.5.2]
* 106425879: ras-related protein RABG3b [K07897; EC 3.6.5.2]
* 106428612: ras-related protein RABG3d [K07897; EC 3.6.5.2]
* 106434191: ras-related protein RABG3b [K07897; EC 3.6.5.2]
* 106434800: ras-related protein RABG3e [K07897; EC 3.6.5.2]
* 106439537: ras-related protein RABG3f [K07897; EC 3.6.5.2]
* 106446870: ras-related protein RABG3f-like [K07897; EC 3.6.5.2]
* 106451616: ras-related protein RABG3d [K07897; EC 3.6.5.2]
* 106451928: ras-related protein RABG3f [K07897; EC 3.6.5.2]
* 125608966: ras-related protein RABG3f [K07897; EC 3.6.5.2]
* 106348164: ADP-ribosylation factor-like protein 8b [K07955]
* 106397161: ADP-ribosylation factor-like protein 8a [K07955]
* 106415663: ADP-ribosylation factor-like protein 8b isoform X1 [K07955]
* 106420082: ADP-ribosylation factor-like protein 8b [K07955]
* 106437000: ADP-ribosylation factor-like protein 8c [K07955]
* 106439993: ADP-ribosylation factor-like protein 8a [K07955]
* 106443921: ADP-ribosylation factor-like protein 8b [K07955]
* 106449458: ADP-ribosylation factor-like protein 8c [K07955]
* 111213404: ADP-ribosylation factor-like protein 8b isoform X1 [K07955]
* 106390126: target of rapamycin complex subunit LST8-1 [K08266]
* 106413480: target of rapamycin complex subunit LST8-1-like [K08266]
* 106429045: target of rapamycin complex subunit LST8-1-like [K08266]
* 106436134: target of rapamycin complex subunit LST8-1-like [K08266]
* 125594298: target of rapamycin complex subunit LST8-1 [K08266]
* 125594823: target of rapamycin complex subunit LST8-1-like [K08266]
* 106446113: SNAP25 homologous protein SNAP33-like [K08509]
* 106352858: vesicle-associated membrane protein 727 [K08515]
* 106353685: vesicle-associated membrane protein 727-like [K08515]
* 106358791: vesicle-associated membrane protein 724-like [K08515]
* 106369236: vesicle-associated membrane protein 721 [K08515]
* 106370753: vesicle-associated membrane protein 711-like [K08515]
* 106370856: vesicle-associated membrane protein 711 [K08515]
* 106370987: vesicle-associated membrane protein 721 [K08515]
* 106372429: vesicle-associated membrane protein 713 [K08515]
* 106373921: vesicle-associated membrane protein 722-like [K08515]
* 106382098: vesicle-associated membrane protein 711 [K08515]
* 106384687: vesicle-associated membrane protein 714 [K08515]
* 106388023: vesicle-associated membrane protein 722 [K08515]
* 106390009: vesicle-associated membrane protein 711 [K08515]
* 106390657: vesicle-associated membrane protein 724 [K08515]
* 106401079: vesicle-associated membrane protein 722 [K08515]
* 106412018: vesicle-associated membrane protein 727 [K08515]
* 106416053: vesicle-associated membrane protein 713 [K08515]
* 106416111: vesicle-associated membrane protein 727 [K08515]
* 106419520: vesicle-associated membrane protein 714 [K08515]
* 106424337: vesicle-associated membrane protein 721 [K08515]
* 106427276: vesicle-associated membrane protein 714 [K08515]
* 106427658: vesicle-associated membrane protein 725-like [K08515]
* 106437787: vesicle-associated membrane protein 722 [K08515]
* 106443461: putative vesicle-associated membrane protein 726 [K08515]
* 106445459: vesicle-associated membrane protein 727 [K08515]
* 106446834: vesicle-associated membrane protein 724 [K08515]
* 106447093: vesicle-associated membrane protein 725-like [K08515]
* 106450139: vesicle-associated membrane protein 722-like [K08515]
* 106451295: putative vesicle-associated membrane protein 726 [K08515]
* 106451297: putative vesicle-associated membrane protein 726 [K08515]
* 111198130: vesicle-associated membrane protein 721-like [K08515]
* 111199886: vesicle-associated membrane protein 721-like [K08515]
* 111213669: vesicle-associated membrane protein 714-like [K08515]
* 125584251: putative vesicle-associated membrane protein 726 isoform X1 [K08515]
* 125585842: vesicle-associated membrane protein 722-like [K08515]
* 106352274: heparan-alpha-glucosaminide N-acetyltransferase isoform X1 [K10532; EC 2.3.1.78]
* 106382565: heparan-alpha-glucosaminide N-acetyltransferase-like isoform X1 [K10532; EC 2.3.1.78]
* 106382567: heparan-alpha-glucosaminide N-acetyltransferase-like isoform X1 [K10532; EC 2.3.1.78]
* 106409170: heparan-alpha-glucosaminide N-acetyltransferase-like isoform X1 [K10532; EC 2.3.1.78]
* 111207568: heparan-alpha-glucosaminide N-acetyltransferase-like [K10532; EC 2.3.1.78]
* 111212393: heparan-alpha-glucosaminide N-acetyltransferase-like isoform X1 [K10532; EC 2.3.1.78]
* 111211109: telomere length regulation protein TEL2 homolog [K11137]
* 125575794: telomere length regulation protein TEL2 homolog [K11137]
* 106371638: AP-2 complex subunit alpha-1 isoform X1 [K11824]
* 106376428: AP-2 complex subunit alpha-2 [K11824]
* 106427863: AP-2 complex subunit alpha-2 isoform X1 [K11824]
* 106366827: AP-2 complex subunit mu [K11826]
* 106402045: AP-2 complex subunit mu isoform X1 [K11826]
* 106406968: AP-2 complex subunit mu [K11826]
* 106416483: AP-2 complex subunit mu-like [K11826]
* 106422495: AP-2 complex subunit mu-like [K11826]
* 106436413: AP-2 complex subunit mu [K11826]
* 125600037: AP-2 complex subunit mu-like [K11826]
* 106402641: AP-2 complex subunit sigma-like [K11827]
* 106435181: AP-2 complex subunit sigma-like [K11827]
* 106449699: AP-2 complex subunit sigma [K11827]
* 111205183: AP-2 complex subunit sigma isoform X1 [K11827]
* 111207282: AP-2 complex subunit sigma [K11827]
* 125596838: AP-2 complex subunit sigma-like [K11827]
* 125605488: AP-2 complex subunit sigma-like [K11827]
* 106353620: beta-galactosidase 17-like isoform X1 [K12309; EC 3.2.1.23]
* 106405405: beta-galactosidase 17-like [K12309; EC 3.2.1.23]
* 106418278: beta-galactosidase 2 isoform X1 [K12309; EC 3.2.1.23]
* 106367520: beta-hexosaminidase 1 [K12373; EC 3.2.1.52]
* 106420150: beta-hexosaminidase 2 [K12373; EC 3.2.1.52]
* 106426280: beta-hexosaminidase 3 [K12373; EC 3.2.1.52]
* 106445346: beta-hexosaminidase 1-like [K12373; EC 3.2.1.52]
* 111197814: beta-hexosaminidase 3 [K12373; EC 3.2.1.52]
* 106367673: prosaposin-like [K12382]
* 106367756: prosaposin-like [K12382]
* 106436323: prosaposin [K12382]
* 106440090: prosaposin [K12382]
* 106448278: prosaposin-like [K12382]
* 125596749: prosaposin-like [K12382]
* 106412021: cystinosin homolog [K12386]
* 106420782: cystinosin homolog [K12386]
* 106446174: cystinosin homolog isoform X2 [K12386]
* 111205398: cystinosin homolog [K12386]
* 111211487: cystinosin homolog [K12386]
* 106358107: AP-1 complex subunit gamma-1-like [K12391]
* 106367581: AP-1 complex subunit gamma-1 [K12391]
* 106371047: AP-1 complex subunit gamma-1 [K12391]
* 106401170: AP-1 complex subunit gamma-1-like isoform X1 [K12391]
* 106398061: beta-adaptin-like protein C [K12392]
* 106422371: beta-adaptin-like protein B [K12392]
* 106440526: beta-adaptin-like protein C [K12392]
* 106446296: beta-adaptin-like protein B [K12392]
* 106350220: AP-1 complex subunit mu-2 [K12393]
* 106357932: AP-1 complex subunit mu-2 [K12393]
* 106411683: AP-1 complex subunit mu-2-like [K12393]
* 106420212: AP-1 complex subunit mu-2 [K12393]
* 106422517: AP-1 complex subunit mu-2 [K12393]
* 106430393: AP-1 complex subunit mu-2 [K12393]
* 106374182: AP-1 complex subunit sigma-2-like isoform X2 [K12394]
* 106390511: AP-1 complex subunit sigma-1 [K12394]
* 106447197: AP-1 complex subunit sigma-1 [K12394]
* 125608358: AP-1 complex subunit sigma-1-like isoform X1 [K12394]
* 106376405: AP-3 complex subunit delta-like [K12396]
* 106436038: AP-3 complex subunit delta [K12396]
* 106451950: AP-3 complex subunit delta-like [K12396]
* 111215632: AP-3 complex subunit delta-like [K12396]
* 125608975: AP-3 complex subunit delta-like [K12396]
* 106396408: AP3-complex subunit beta-A [K12397]
* 106415706: AP3-complex subunit beta-A [K12397]
* 106432619: AP-3 complex subunit mu [K12398]
* 111200946: AP-3 complex subunit mu isoform X2 [K12398]
* 106425622: AP-3 complex subunit sigma [K12399]
* 106444315: AP-3 complex subunit sigma [K12399]
* 106347151: AP-4 complex subunit epsilon [K12400]
* 106367150: AP-4 complex subunit epsilon isoform X2 [K12400]
* 106398791: AP-4 complex subunit epsilon-like [K12400]
* 125577603: AP-4 complex subunit epsilon-like [K12400]
* 106348920: AP-4 complex subunit mu [K12402]
* 106396522: AP-4 complex subunit mu-like [K12402]
* 106427420: AP-4 complex subunit mu [K12402]
* 106427792: AP-4 complex subunit mu [K12402]
* 106442118: AP-4 complex subunit mu [K12402]
* 106376193: AP-4 complex subunit sigma-like [K12403]
* 106410610: AP-4 complex subunit sigma [K12403]
* 106449232: AP-4 complex subunit sigma-like [K12403]
* 106450129: AP-4 complex subunit sigma [K12403]
* 106345504: amino acid transporter ANT1-like [K14209]
* 106353066: amino acid transporter ANT1 [K14209]
* 106385858: amino acid transporter AVT3B-like [K14209]
* 106401499: amino acid transporter ANT1 [K14209]
* 106414215: amino acid transporter ANT1-like [K14209]
* 106433267: amino acid transporter AVT3C [K14209]
* 106435543: amino acid transporter AVT3C [K14209]
* 106444666: amino acid transporter AVT3A [K14209]
* 125581438: amino acid transporter AVT3A-like [K14209]
* 125584403: amino acid transporter AVT3B [K14209]
* 106347425: purple acid phosphatase 17-like [K14379; EC 3.1.3.2]
* 106362119: purple acid phosphatase 3-like [K14379; EC 3.1.3.2]
* 106382319: purple acid phosphatase 3-like [K14379; EC 3.1.3.2]
* 106407268: purple acid phosphatase 7-like [K14379; EC 3.1.3.2]
* 106407269: purple acid phosphatase 7-like [K14379; EC 3.1.3.2]
* 106411036: purple acid phosphatase 8-like [K14379; EC 3.1.3.2]
* 106411943: purple acid phosphatase 4 [K14379; EC 3.1.3.2]
* 106421580: purple acid phosphatase 7 [K14379; EC 3.1.3.2]
* 106429291: purple acid phosphatase 17-like [K14379; EC 3.1.3.2]
* 106430651: purple acid phosphatase 4 [K14379; EC 3.1.3.2]
* 106431552: purple acid phosphatase 7 [K14379; EC 3.1.3.2]
* 106431573: purple acid phosphatase 8 isoform X1 [K14379; EC 3.1.3.2]
* 106435962: purple acid phosphatase 17 [K14379; EC 3.1.3.2]
* 106452020: purple acid phosphatase 17 [K14379; EC 3.1.3.2]
* 111214146: purple acid phosphatase 7-like [K14379; EC 3.1.3.2]
* 125587631: purple acid phosphatase 17-like [K14379; EC 3.1.3.2]
* 106351299: protein NRT1/ PTR FAMILY 8.3 [K14638]
* 106397613: protein NRT1/ PTR FAMILY 8.4-like [K14638]
* 106418484: protein NRT1/ PTR FAMILY 8.3 [K14638]
* 106421644: protein NRT1/ PTR FAMILY 8.1 [K14638]
* 106434653: protein NRT1/ PTR FAMILY 8.3-like [K14638]
* 125575501: protein NRT1/ PTR FAMILY 8.3-like [K14638]
* 125599396: protein NRT1/ PTR FAMILY 8.3-like [K14638]
* 106346875: equilibrative nucleotide transporter 4 isoform X2 [K15014]
* 106366856: equilibrative nucleotide transporter 4 [K15014]
* 106406554: equilibrative nucleotide transporter 1-like [K15014]
* 106348800: biogenesis of lysosome-related organelles complex 1 subunit 2 [K16750]
* 106348863: biogenesis of lysosome-related organelles complex 1 subunit 2-like [K16750]
* 111200471: biogenesis of lysosome-related organelles complex 1 subunit 2-like [K16750]
* 111211551: biogenesis of lysosome-related organelles complex 1 subunit 2 [K16750]
* 106371289: vacuolar protein sorting-associated protein 26A-like [K18466]
* 106376118: vacuolar protein sorting-associated protein 26B [K18466]
* 106380963: vacuolar protein sorting-associated protein 26A [K18466]
* 106390638: vacuolar protein sorting-associated protein 26A [K18466]
* 106402497: vacuolar protein sorting-associated protein 26B [K18466]
* 106418473: vacuolar protein sorting-associated protein 26A-like [K18466]
* 106347599: vacuolar protein sorting-associated protein 29 [K18467]
* 106425475: vacuolar protein sorting-associated protein 29 [K18467]
* 106451842: vacuolar protein sorting-associated protein 29 [K18467]
* 125610311: vacuolar protein sorting-associated protein 29-like [K18467]
* 106367726: vacuolar protein sorting-associated protein 35C [K18468]
* 106406283: vacuolar protein sorting-associated protein 35B isoform X1 [K18468]
* 106412231: vacuolar protein sorting-associated protein 35B isoform X1 [K18468]
* 106418243: vacuolar protein sorting-associated protein 35A [K18468]
* 106421615: vacuolar protein sorting-associated protein 35B isoform X1 [K18468]
* 106453782: vacuolar protein sorting-associated protein 35A [K18468]
* 111209158: vacuolar protein sorting-associated protein 35C [K18468]
* 125606930: vacuolar protein sorting-associated protein 35C-like isoform X1 [K18468]
* 106346328: AP-5 complex subunit beta-1 [K19022]
* 106352965: AP-5 complex subunit beta-1-like [K19022]
* 106386233: AP-5 complex subunit mu isoform X1 [K19023]
* 125594899: AP-5 complex subunit mu [K19023]
* 106389187: AP-5 complex subunit zeta-1 [K19025]
* 106439400: AP-5 complex subunit zeta-1 [K19025]
* 106352043: uncharacterized protein LOC106352043 [K19026]
* 106439025: uncharacterized protein LOC106439025 [K19026]
* 106388371: uncharacterized protein LOC106388371 [K19027]
* 106438393: uncharacterized protein LOC106438393 isoform X1 [K19027]
* 111201497: GSH-induced LITAF domain protein [K19363]
* 106349747: uncharacterized protein LOC106349747 isoform X1 [K19525]
* 106360702: uncharacterized protein LOC106360702 isoform X1 [K19525]
* 106404549: uncharacterized protein LOC106404549 isoform X1 [K19525]
* 106425218: uncharacterized protein LOC106425218 isoform X1 [K19525]
* 106444897: uncharacterized protein LOC106444897 isoform X1 [K19525]
* 111211994: uncharacterized protein LOC111211994 isoform X1 [K19525]
* 125610147: uncharacterized protein LOC125610147 [K19525]
* 106357778: vacuolar protein-sorting-associated protein 11 homolog [K20179]
* 111212423: vacuolar protein-sorting-associated protein 11 homolog [K20179]
* 106427750: protein VACUOLELESS1 [K20180]
* 106438171: protein VACUOLELESS1 [K20180]
* 106382388: vacuolar sorting protein 18-like [K20181]
* 106435980: vacuolar sorting protein 18 [K20181]
* 106445576: vacuolar sorting protein 18 [K20181]
* 111216250: vacuolar sorting protein 18 isoform X2 [K20181]
* 106415228: vacuolar protein-sorting-associated protein 33 homolog [K20182]
* 106361444: LOW QUALITY PROTEIN: vacuolar sorting protein 39 [K20183]
* 106411049: vacuolar sorting protein 39 [K20183]
* 106451967: vacuolar sorting protein 39 [K20183]
* 106346353: vacuolar protein sorting-associated protein 41 homolog [K20184]
* 106415240: vacuolar protein sorting-associated protein 41 homolog [K20184]
* 106387878: biogenesis of lysosome-related organelles complex 1 subunit 1 [K20185]
* 106437595: biogenesis of lysosome-related organelles complex 1 subunit 1 [K20185]
* BNAC02G25560D (106381465): uncharacterized protein BNAC02G25560D isoform X1 [K20403]
* 106381529: TELO2-interacting protein 1 homolog [K20403]
* 125602023: TELO2-interacting protein 1 homolog [K20403]
* 106346445: oxysterol-binding protein-related protein 1D [K20456]
* 106347251: oxysterol-binding protein-related protein 1C isoform X1 [K20456]
* 106376530: oxysterol-binding protein-related protein 2A isoform X1 [K20456]
* 106381100: LOW QUALITY PROTEIN: oxysterol-binding protein-related protein 1C [K20456]
* 106388435: oxysterol-binding protein-related protein 1C isoform X1 [K20456]
* 106388454: oxysterol-binding protein-related protein 1C isoform X1 [K20456]
* 106388587: oxysterol-binding protein-related protein 2B isoform X1 [K20456]
* 106388949: oxysterol-binding protein-related protein 3B [K20456]
* 106418381: oxysterol-binding protein-related protein 3C [K20456]
* 106420488: oxysterol-binding protein-related protein 3C [K20456]
* 106427960: oxysterol-binding protein-related protein 3B [K20456]
* 106433539: oxysterol-binding protein-related protein 3A-like [K20456]
* 106433559: oxysterol-binding protein-related protein 3A [K20456]
* 106437616: oxysterol-binding protein-related protein 2A isoform X1 [K20456]
* 106438774: oxysterol-binding protein-related protein 2B isoform X1 [K20456]
* 106439203: oxysterol-binding protein-related protein 3B [K20456]
* 106452264: oxysterol-binding protein-related protein 2A isoform X1 [K20456]
* 106452729: oxysterol-binding protein-related protein 3B [K20456]
* 111206543: oxysterol-binding protein-related protein 3B-like [K20456]
* 125575011: oxysterol-binding protein-related protein 2A-like isoform X2 [K20456]
* 125586039: oxysterol-binding protein-related protein 3B-like [K20456]
* 125610186: oxysterol-binding protein-related protein 1D [K20456]
* 106349133: kxDL motif-containing protein 1 [K20818]
* 106407342: kxDL motif-containing protein 1 [K20818]
* 111211330: metal transporter Nramp1-like [K21398]
* 125594084: metal transporter Nramp1 isoform X1 [K21398]
* 106346698: phosphoinositide phosphatase SAC5-like [K22913; EC 3.1.3.-]
* 106346871: phosphoinositide phosphatase SAC5-like [K22913; EC 3.1.3.-]
* 106346872: phosphoinositide phosphatase SAC5-like [K22913; EC 3.1.3.-]
* 106348767: phosphoinositide phosphatase SAC2-like [K22913; EC 3.1.3.-]
* 106371708: phosphoinositide phosphatase SAC4-like [K22913; EC 3.1.3.-]
* 106372760: phosphoinositide phosphatase SAC4 [K22913; EC 3.1.3.-]
* 106373573: phosphoinositide phosphatase SAC4-like [K22913; EC 3.1.3.-]
* 106377567: phosphoinositide phosphatase SAC2-like [K22913; EC 3.1.3.-]
* 106386988: phosphoinositide phosphatase SAC4-like [K22913; EC 3.1.3.-]
* 106401488: phosphoinositide phosphatase SAC1 [K22913; EC 3.1.3.-]
* 106405941: phosphoinositide phosphatase SAC2 [K22913; EC 3.1.3.-]
* 106410532: phosphoinositide phosphatase SAC1 [K22913; EC 3.1.3.-]
* 106425968: phosphoinositide phosphatase SAC1 isoform X2 [K22913; EC 3.1.3.-]
* 106434232: phosphoinositide phosphatase SAC1 [K22913; EC 3.1.3.-]
* 106434923: phosphoinositide phosphatase SAC4 [K22913; EC 3.1.3.-]
* 106434933: phosphoinositide phosphatase SAC4-like isoform X1 [K22913; EC 3.1.3.-]
* 106436833: phosphoinositide phosphatase SAC5-like [K22913; EC 3.1.3.-]
* 106436835: phosphoinositide phosphatase SAC5-like [K22913; EC 3.1.3.-]
* 106447242: phosphoinositide phosphatase SAC5 [K22913; EC 3.1.3.-]
* 106452259: phosphoinositide phosphatase SAC2 isoform X2 [K22913; EC 3.1.3.-]
* 111207164: phosphoinositide phosphatase SAC2-like [K22913; EC 3.1.3.-]
* 111211325: phosphoinositide phosphatase SAC4-like [K22913; EC 3.1.3.-]
* 111212574: phosphoinositide phosphatase SAC1-like [K22913; EC 3.1.3.-]
* 106414364: uncharacterized protein LOC106414364 [K24155]
* 106450493: uncharacterized protein LOC106450493 [K24155]
* BNAC09G24060D (106445176): uncharacterized protein BNAC09G24060D [K24738]
